Organism: Marchantia polymorpha
Source: MapMan bin assignment (MapMan store resource 538)

Component PIG-A (1):
mapoly0056s0054

Component PIG-C (1):
mapoly0096s0067

Component PIG-H (1):
mapoly0064s0006

Component PIG-P (1):
mapoly0030s0033

Component PIG-Q (1):
mapoly0019s0088

Component PIG-Y (1):
mapoly0048s0062

MapMan bin: Protein modification > lipidation > glycophosphatidylinositol (GPI) anchor addition > GPI pre-assembly > GPI N-acetylglucosamine transferase complex
Identifier: 18.3.4.1.1
Parent bin: Protein modification > lipidation > glycophosphatidylinositol (GPI) anchor addition > GPI pre-assembly
Child terms with annotated genes: Protein modification > lipidation > glycophosphatidylinositol (GPI) anchor addition > GPI pre-assembly > GPI N-acetylglucosamine transferase complex > component PIG-A (1); Protein modification > lipidation > glycophosphatidylinositol (GPI) anchor addition > GPI pre-assembly > GPI N-acetylglucosamine transferase complex > component PIG-C (1); Protein modification > lipidation > glycophosphatidylinositol (GPI) anchor addition > GPI pre-assembly > GPI N-acetylglucosamine transferase complex > component PIG-H (1); Protein modification > lipidation > glycophosphatidylinositol (GPI) anchor addition > GPI pre-assembly > GPI N-acetylglucosamine transferase complex > component PIG-P (1); Protein modification > lipidation > glycophosphatidylinositol (GPI) anchor addition > GPI pre-assembly > GPI N-acetylglucosamine transferase complex > component PIG-Q (1); Protein modification > lipidation > glycophosphatidylinositol (GPI) anchor addition > GPI pre-assembly > GPI N-acetylglucosamine transferase complex > component PIG-Y (1)
